Furfurilactobacillus rossiae LTH 5742

Carbohydrate-active enzymes of this genome, by CAZy family (locus or protein name [GenBank protein]).
Taxonomy ID: 231049
Lineage: cellular organisms; Bacteria; Bacillati; Bacillota; Bacilli; Lactobacillales; Lactobacillaceae; Furfurilactobacillus
Glycoside Hydrolases (GH) in 26 proteins; GlycosylTransferases (GT) in 23 proteins; Carbohydrate Esterases (CE) in 1 proteins; Carbohydrate-Binding Modules (CBM) in 6 proteins

GH2 (1): ABUE36_11590 [XQM86581.1]
GH3 (2): ABUE36_00515 [XQM87152.1]; ABUE36_07665 [XQM85878.1]
GH13 (1): ABUE36_00765 [XQM87195.1]
GH20 (1): ABUE36_01830 [XQM87378.1]
GH25 (3): ABUE36_10365 [XQM86350.1]; ABUE36_05310 [XQM87983.1]; ABUE36_10665 [XQM86407.1]
GH30 (1): ABUE36_07765 [XQM85897.1]
GH31 (1): ABUE36_03590 (YicI) [XQM87688.1]
GH36 (2): ABUE36_02965 [XQM87571.1]; ABUE36_02725 [XQM87528.1]
GH43 (1): ABUE36_01385 [XQM87310.1]
GH51 (1): ABUE36_01375 [XQM87308.1]
GH65 (4): ABUE36_11025 [XQM86476.1]; ABUE36_08160 [XQM85967.1]; ABUE36_13745 [XQM86975.1]; ABUE36_09690 [XQM86231.1]
GH73 (2): ABUE36_05210 [XQM87964.1]; ABUE36_05570 [XQM88030.1]
GH73+CBM50+CBM50 (1): ABUE36_11380 [XQM86543.1]
GH126 (1): ABUE36_13325 [XQM86903.1]
GHnc (4): ABUE36_10730 [XQM86419.1]; ABUE36_10400 [XQM88347.1]; ABUE36_10700 [XQM88348.1]; ABUE36_10430 [XQM86362.1]
GT2 (8): ABUE36_14755 [XQM88489.1]; ABUE36_05540 [XQM88024.1]; ABUE36_01080 [XQM87256.1]; ABUE36_01825 [XQM87377.1]; ABUE36_06500 [XQM88174.1]; ABUE36_11840 [XQM86631.1]; ABUE36_13310 [XQM86900.1]; ABUE36_12380 [XQM86735.1]
GT4 (6): ABUE36_05585 [XQM88031.1]; ABUE36_00130 [XQM87082.1]; ABUE36_05725 [XQM88056.1]; ABUE36_01300 (Asp1) [XQM87295.1]; ABUE36_05730 [XQM88057.1]; ABUE36_00135 [XQM87083.1]
GT8 (2): ABUE36_14190 [XQM88379.1]; ABUE36_14195 [XQM87048.1]
GT28 (1): ABUE36_09025 (MurG) [XQM86128.1]
GT51 (2): ABUE36_06255 [XQM88131.1]; ABUE36_07880 [XQM85915.1]
GT111 (1): ABUE36_05530 [XQM88022.1]
GT113 (1): ABUE36_05535 [XQM88023.1]
GT119 (2): ABUE36_09810 [XQM86254.1]; ABUE36_06735 [XQM88218.1]
CE9 (1): ABUE36_04510 (NagA) [XQM87844.1]
CBM50 (4): ABUE36_10235 [XQM86326.1]; ABUE36_06635 [XQM88198.1]; ABUE36_11630 [XQM86589.1]; ABUE36_07325 [XQM85815.1]
CBM50+CBM50 (1): ABUE36_04650 [XQM87868.1]